A KEGG organism pathway
Organism: Eutrema salsugineum (saltwater cress) (Eukaryotes > Plants > Eudicots > Mustard family)
The steps and any description are KEGG's general ones. This genome's genes are matched to them by orthology.

Reactions:
  Delta1-Piperideine-2-carboxylate => L-Pipecolate. L-Pipecolate + NAD+ <=> Delta1-Piperideine-2-carboxylate + NADH + H+ (R02201, EC 1.5.1.1). Catalysed by 1-piperideine-2-carboxylate/1-pyrroline-2-carboxylate reductase [NAD(P)H]: EUTSA_v10014103mg.
  Delta1-Piperideine-2-carboxylate => L-Pipecolate. L-Pipecolate + NADP+ <=> Delta1-Piperideine-2-carboxylate + NADPH + H+ (R02203, EC 1.5.1.1). Catalysed by 1-piperideine-2-carboxylate/1-pyrroline-2-carboxylate reductase [NAD(P)H]: EUTSA_v10014103mg.
  Cadaverine => 5-Aminopentanal. Cadaverine + H2O + Oxygen <=> 5-Aminopentanal + Ammonia + Hydrogen peroxide (R06740, EC 1.4.3.21). Catalysed by primary-amine oxidase: EUTSA_v10006982mg, EUTSA_v10007005mg, EUTSA_v100163160m, EUTSA_v100163161m, EUTSA_v10023306mg, EUTSA_v10024636mg, EUTSA_v10028460mg.
  L-Phenylalanine <=> Phenylpyruvate. L-Phenylalanine + 2-Oxoglutarate <=> Phenylpyruvate + L-Glutamate (R00694, EC 2.6.1.1, 2.6.1.5, 2.6.1.9). Catalysed by aspartate aminotransferase, chloroplastic: EUTSA_v10025142mg; tyrosine aminotransferase: EUTSA_v10000170mg, EUTSA_v10000482mg, EUTSA_v10000548mg, EUTSA_v10000557mg, EUTSA_v10002017mg, EUTSA_v10004290mg, EUTSA_v10013642mg, EUTSA_v10025166mg, EUTSA_v10025195mg, EUTSA_v10025293mg, EUTSA_v10026801mg; histidinol-phosphate aminotransferase: EUTSA_v10007345mg; aspartate aminotransferase, cytoplasmic: EUTSA_v10013515mg, EUTSA_v10013703mg, EUTSA_v10015824mg, EUTSA_v10023500mg; aspartate aminotransferase, mitochondrial: EUTSA_v10016690mg, EUTSA_v10016781mg, EUTSA_v10016910mg, EUTSA_v100176310m, EUTSA_v10017723mg, EUTSA_v10017805mg; bifunctional aspartate aminotransferase and glutamate/aspartate-prephenate aminotransferase: EUTSA_v10000093mg.
  N-Methylputrescine => 1-Methylpyrrolinium. N-Methylputrescine + Oxygen + H+ <=> 1-Methylpyrrolinium + Hydrogen peroxide + Ammonia (R04027, EC 1.4.3.21). Catalysed by primary-amine oxidase: EUTSA_v10006982mg, EUTSA_v10007005mg, EUTSA_v100163160m, EUTSA_v100163161m, EUTSA_v10023306mg, EUTSA_v10024636mg, EUTSA_v10028460mg.
  Tropinone => Tropine. Tropine + NADP+ <=> Tropinone + NADPH + H+ (R02832, EC 1.1.1.206). Catalysed by tropinone reductase I: EUTSA_v10008362mg, EUTSA_v10009420mg, EUTSA_v10009611mg, EUTSA_v10014421mg, EUTSA_v10016944mg, EUTSA_v10017057mg, EUTSA_v10017079mg, EUTSA_v10017105mg, EUTSA_v10017106mg, EUTSA_v10017118mg, EUTSA_v10017639mg, EUTSA_v10017775mg, EUTSA_v10017909mg, EUTSA_v10017957mg, EUTSA_v10019005mg, EUTSA_v10019206mg.
  Links Nicotinate and N-Methylnicotinate. S-Adenosyl-L-methionine + Nicotinate <=> S-Adenosyl-L-homocysteine + N-Methylnicotinate (R01721, EC 2.1.1.7). Catalysed by nicotinate N-methyltransferase: EUTSA_v10010488mg, EUTSA_v10023542mg.

Compounds on the reference map, across all species:
L-Lysine; L-Phenylalanine; Putrescine; Phenylpyruvate; Nicotinate; L-Isoleucine; L-Pipecolate; (S)-2,3,4,5-Tetrahydropyridine-2-carboxylate; Tropine; Nicotine; Tropinone; N-Methylnicotinate; Cocaine; Tropate; Atropine; Cadaverine; Piperidine; Scopolamine; L-Hyoscyamine; Pseudotropine; 13-Hydroxylupanine; N-Methylputrescine; 6-Amino-2-oxohexanoate; (6S)-Hydroxyhyoscyamine; Piperine; L-2-Aminoadipate 6-semialdehyde; Delta1-Piperideine-2-carboxylate; 13-(2-Methylcrotonoyl)oxylupanine; Phenyllactate; Senecionine; Retronecine; 1-Methylpyrrolinium; Hygrine; Anabasine; Piperideine; Pelletierine; L-(+)-Anaferine; N-Methylpelletierine; Slaframine; sym-Homospermidine; Cuscohygrine; Nornicotine; Lobeline; Anatabine; Lobelanine; (-)-Sedamine; Swainsonine; Cytisine; Lupanine; Lupinine; (-)-Sparteine; Calystegin A3; Ecgonine; Littorine; Pseudopelletierine; Trachelanthamidine; Ecgonine methyl ester; Pseudoecgonine; Pseudoecgonyl-CoA; Acetyltropine; Acetylpseudotropine; Anatalline; 5-Aminopentanal; Senecionine N-oxide; (R)-Phenyllactyl-CoA; 3,6-Dihydronicotinic acid; 1-Indolizidinone; 3,6-Dihydropyridine; 17-Oxosparteine; 4-(1-Methyl-2-pyrrolidinyl)-3-oxobutanoate; Phenyllactylglucose; Hyoscyamine aldehyde; Methyl nicotinate

The pathway described above: Tropane, piperidine and pyridine alkaloid biosynthesis - Eutrema salsugineum (saltwater cress)
KEGG pathway eus00960
Class: Metabolism > Biosynthesis of other secondary metabolites

Related pathways:
  Lysine biosynthesis; Arginine and proline metabolism; Phenylalanine metabolism; Phenylalanine, tyrosine and tryptophan biosynthesis; Nicotinate and nicotinamide metabolism; Biotin metabolism
